One subsystem of EMBL GEMs Parabacteroides chartae DSM 24967, a genome-scale metabolic model of Parabacteroides chartae DSM 24967: 3 reactions and 4 genes.
The model file names no subsystems; reactions are grouped by the subsystem or pathway that their identifiers have in BiGG, VMH, KEGG or MetaCyc, so a group may be only a fragment of its pathway.

1. Methylglyoxal synthase, EC 4.2.3.3
   Dihydroxyacetone phosphate -> Methylglyoxal + Phosphate  (cytosol)
   Genes: B5X57_RS11390 (can also be spontaneous)

2. Aldose reductase (methylglyoxal), EC 1.1.1.-
   H+ + Methylglyoxal + NADPH -> Acetol + NADP+  (cytosol)
   Genes: B5X57_RS13155 or B5X57_RS14925

3. Lactoylglutathione lyase, EC 4.4.1.5
   Reduced glutathione + Methylglyoxal -> (R)-S-Lactoylglutathione  (cytosol)
   Genes: B5X57_RS00110

Genes: B5X57_RS13155, B5X57_RS14925, B5X57_RS00110, B5X57_RS11390

Subsystem: Methylglyoxal Metabolism